Protein biosynthesis > ribosome biogenesis > large ribosomal subunit (LSU) > LSU processome > 60S ribosomal subunit cytoplasmic maturation > maturation factor (NSA2)
Erigeron canadensis, MapMan bin assignment (PLAZA 5.0)

Identifier: 17.1.2.2.3.3
Parent bin: Protein biosynthesis > ribosome biogenesis > large ribosomal subunit (LSU) > LSU processome > 60S ribosomal subunit cytoplasmic maturation

Genes assigned to this bin (1):
- ECA233G4676
